N(7)-methylguanine-tRNA biosynthesis in Colletotrichum sublineola

Class: tRNA modification. Proteins placed by automatic annotation (unreviewed entries).

Member: tRNA (guanine(46)-N(7))-methyltransferase (EC 2.1.1.33). Genes: TRM8 (CSUB01_08224, A0A066XK76)
  guanosine(46) in tRNA + S-adenosyl-L-methionine = N(7)-methylguanosine(46) in tRNA + S-adenosyl-L-homocysteine [RHEA:42708]
Other members. Genes: CSUB01_03052 (A0A066XYU9)
